One subsystem of AGORA2 Corynebacterium durum F0235, a genome-scale metabolic model of Corynebacterium durum F0235, version 2.01: 18 reactions and 5 genes.

1. Hydrolysis of L-alanyl-L-aspartate, EC 3.4.11.23
   L-alanyl-L-aspartate + Water <-> L-alanine + L-aspartate  (cytosol)
   Genes: (g.29106.CDS.2472 or g.29106.CDS.1601) or g.29106.CDS.1632 or g.29106.CDS.1700 or g.29106.CDS.1832

2. Hydrolysis of L-alanyl-L-glutamine, EC 3.4.11.23
   L-alanyl-L-glutamine + Water <-> L-alanine + L-glutamine  (cytosol)
   Genes: (g.29106.CDS.1601 or g.29106.CDS.2472) or g.29106.CDS.1632 or g.29106.CDS.1700 or g.29106.CDS.1832

3. Hydrolysis of L-alanyl-L-glutamate, EC 3.4.11.23
   L-alanyl-L-glutamate + Water <-> L-alanine + L-glutamate  (cytosol)
   Genes: (g.29106.CDS.1601 or g.29106.CDS.2472) or g.29106.CDS.1632 or g.29106.CDS.1700 or g.29106.CDS.1832

4. Hydrolysis of L-alanylglycine, EC 3.4.11.23
   L-alanylglycine + Water <-> L-alanine + Glycine  (cytosol)
   Genes: (g.29106.CDS.1601 or g.29106.CDS.2472) or g.29106.CDS.1632 or g.29106.CDS.1700 or g.29106.CDS.1832

5. Hydrolysis of L-alanyl-L-histidine, EC 3.4.11.23
   L-alanyl-L-histidine + Water <-> L-alanine + L-histidine  (cytosol)
   Genes: (g.29106.CDS.1601 or g.29106.CDS.2472) or g.29106.CDS.1632 or g.29106.CDS.1700 or g.29106.CDS.1832

6. Hydrolysis of L-alanyl-L-leucine, EC 3.4.11.23
   L-alanyl-L-leucine + Water <-> L-alanine + L-leucine  (cytosol)
   Genes: (g.29106.CDS.1601 or g.29106.CDS.2472) or g.29106.CDS.1632 or g.29106.CDS.1700 or g.29106.CDS.1832

7. Hydrolysis of L-alanyl-L-threonine, EC 3.4.11.23
   L-alanyl-L-threonine + Water <-> L-alanine + L-threonine  (cytosol)
   Genes: (g.29106.CDS.1601 or g.29106.CDS.2472) or g.29106.CDS.1632 or g.29106.CDS.1700 or g.29106.CDS.1832

8. Hydrolysis of L-methionyl-L-alanine, EC 3.4.11.23
   Water + L-methionyl-L-alanine <-> L-alanine + L-methionine  (cytosol)
   Genes: (g.29106.CDS.2472 or g.29106.CDS.1601) or g.29106.CDS.1632 or g.29106.CDS.1700 or g.29106.CDS.1832

9. Hydrolysis of Glycyl-L-methionine, EC 3.4.11.23
   Glycyl-L-methionine + Water <-> Glycine + L-methionine  (cytosol)
   Genes: (g.29106.CDS.1601 or g.29106.CDS.2472) or g.29106.CDS.1632 or g.29106.CDS.1700 or g.29106.CDS.1832

10. Hydrolysis of Glycyl-L-asparagine, EC 3.4.11.23
   Glycyl-L-asparagine + Water <-> L-asparagine + Glycine  (cytosol)
   Genes: (g.29106.CDS.2472 or g.29106.CDS.1601) or g.29106.CDS.1632 or g.29106.CDS.1700 or g.29106.CDS.1832

11. Hydrolysis of Glycyl-L-aspartate, EC 3.4.11.23
   Glycyl-L-aspartate + Water <-> L-aspartate + Glycine  (cytosol)
   Genes: (g.29106.CDS.1601 or g.29106.CDS.2472) or g.29106.CDS.1632 or g.29106.CDS.1700 or g.29106.CDS.1832

12. Hydrolysis of Glycyl-L-glutamine, EC 3.4.11.23
   Glycyl-L-glutamine + Water <-> L-glutamine + Glycine  (cytosol)
   Genes: (g.29106.CDS.2472 or g.29106.CDS.1601) or g.29106.CDS.1632 or g.29106.CDS.1700 or g.29106.CDS.1832

13. Hydrolysis of Glycyl-L-glutamate, EC 3.4.11.23
   Glycyl-L-glutamate + Water <-> L-glutamate + Glycine  (cytosol)
   Genes: (g.29106.CDS.2472 or g.29106.CDS.1601) or g.29106.CDS.1632 or g.29106.CDS.1700 or g.29106.CDS.1832

14. Hydrolysis of Glycylleucine, EC 3.4.11.2
   Glycylleucine + Water <-> Glycine + L-leucine  (cytosol)
   Genes: (g.29106.CDS.2472 or g.29106.CDS.1601) or g.29106.CDS.1632 or g.29106.CDS.1700 or g.29106.CDS.1832

15. Hydrolysis of Glycylphenylalanine, EC 3.4.11.2
   Glycylphenylalanine + Water <-> Glycine + L-phenylalanine  (cytosol)
   Genes: (g.29106.CDS.1601 or g.29106.CDS.2472) or g.29106.CDS.1632 or g.29106.CDS.1700 or g.29106.CDS.1832

16. Hydrolysis of Prolylglycine, EC 3.4.13.18
   Glycylproline + Water <-> Glycine + L-proline  (cytosol)
   Genes: (g.29106.CDS.2472 or g.29106.CDS.1601) or g.29106.CDS.1632 or g.29106.CDS.1700 or g.29106.CDS.1832

17. Hydrolysis of Glycyl-L-tyrosine, EC 3.4.11.23
   Glycyl-L-tyrosine + Water <-> Glycine + L-tyrosine  (cytosol)
   Genes: (g.29106.CDS.1601 or g.29106.CDS.2472) or g.29106.CDS.1632 or g.29106.CDS.1700 or g.29106.CDS.1832

18. Gly-Cys aminopeptidase
   Gly-Cys + Water -> L-cysteine + Glycine  (cytosol)
   Genes: (g.29106.CDS.1601 or g.29106.CDS.2472) or g.29106.CDS.1632 or g.29106.CDS.1700 or g.29106.CDS.1832

Genes: g.29106.CDS.2472, g.29106.CDS.1601, g.29106.CDS.1632, g.29106.CDS.1700, g.29106.CDS.1832

Subsystem: Peptide metabolism